UDP-alpha-D-glucuronate biosynthesis in Kaistella jeonii

Class: Nucleotide-sugar biosynthesis. Proteins placed by automatic annotation (unreviewed entries).

Sub-pathway: UDP-alpha-D-glucuronate from UDP-alpha-D-glucose
Step 1 of 1: UDP-glucose 6-dehydrogenase (EC 1.1.1.22). Genes: OA86_04760 (A0A0C1FDM1)
  UDP-alpha-D-glucose + 2 NAD(+) + H2O = UDP-alpha-D-glucuronate + 2 NADH + 3 H(+) [RHEA:23596]
